Target: Myo1g
Organism: Rattus norvegicus (translated from human by orthology)
Identifier: A0A0G2K6E3

Regulation collected from pathway and interaction resources:
- Myc (Myc proto-oncogene protein) inhibits Myo1g [SPIKE; PMID 17093053]